EXOSC10: predicted functional interactions
Reactome functional interaction network. Organism: Homo sapiens.

- EXOSC10 has a predicted functional interaction (classifier score) with ACTL6A (0.90), BYSL (0.89), CDC5L (0.95), DDX5 (0.93), DIMT1 (0.91), DIS3L (0.95), DNTTIP2 (0.90), DXO (0.89), HNRNPU (0.91), MRPS12 (0.89), NPM1 (0.88), PNO1 (0.93), RBBP4 (0.88), RIOK1 (0.89), RPA1 (0.91), RPA2 (0.88), RPL5 (0.93), RPS11 (0.93), RPS13 (0.93), RPS15A (0.93), RPS16 (0.93), RPS17 (0.93), RPS19 (0.93), RPS23 (0.93), RPS24 (0.93), RPS27 (0.89), RPS27A (0.88), RPS28 (0.93), RPS3A (0.93), RPS4X (0.93), RPS5 (0.93), RPS8 (0.93), RRP15 (0.89), RRP1B (0.93), RUVBL2 (0.91), SFPQ (0.88), SKIC2 (0.89), SSB (0.89), SSRP1 (0.93), UPF1 (0.92), UPF2 (0.90), UPF3A (0.89), UPF3B (0.89), XRCC6 (0.91), XRN1 (0.91).